Organism: Arabidopsis lyrata

Inferred computationally, by protein orthology, from the curated rice pathway; names of forms and residue numbers follow that pathway's proteins.

Steps:

Reaction 1: Expression of Hd1 (ABA-independent)
Outputs: Homologues of Hd1
Compartment: nucleoplasm
Where:
  Homologues of Hd1 = any of LOC9307757, LOC9318294, LOC9309813

Genes (3): LOC9307757, LOC9309813, LOC9318294

These steps make up the pathway: Drought escape (DE) via ABA-independent pathway
Plant Reactome R-ALY-9928946

Part of: Mild drought